Base excision repair - Aristaeella lactis
KEGG pathway alac03410
Organism: Aristaeella lactis (Prokaryotes > Bacteria > Clostridia > Aristaeella)
The steps and any description are KEGG's general ones. This genome's genes are matched to them by orthology.
Only part of this genome's gene assignments is listed here.
Class: Genetic Information Processing > Replication and repair

Base excision repair (BER) is the predominant DNA damage repair pathway for the processing of small base lesions, derived from oxidation and alkylation damages. BER is normally defined as DNA repair initiated by lesion-specific DNA glycosylases and completed by either of the two sub-pathways: short-patch BER where only one nucleotide is replaced and long-patch BER where 2-13 nucleotides are replaced. Each sub-pathway of BER relies on the formation of protein complexes that assemble at the site of the DNA lesion and facilitate repair in a coordinated fashion. This process of complex formation appears to provide an increase in specificity and efficiency to the BER pathway, thereby facilitating the maintenance of genome integrity by preventing the accumulation of highly toxic repair intermediates.

## Genes
- xth (JYE50_06075): exodeoxyribonuclease III [K01142; EC 3.1.11.2]
- ligA (JYE50_03455): NAD-dependent DNA ligase LigA [K01972; EC 6.5.1.2]
- polA (JYE50_12085): DNA polymerase I [K02335; EC 2.7.7.7]
- mutY (JYE50_05040): A/G-specific adenine glycosylase [K03575; EC 3.2.2.31]
- recJ (JYE50_12890): single-stranded-DNA-specific exonuclease RecJ [K07462; EC 3.1.-.-]
- nth (JYE50_02570): endonuclease III [K10773; EC 3.2.2.-, 4.2.99.18]
- JYE50_13205: uracil-DNA glycosylase [K21929; EC 3.2.2.27]
